L-proline biosynthesis in Mucilaginibacter gilvus

Class: Amino-acid biosynthesis. Proteins placed by automatic annotation (unreviewed entries).

Sub-pathway: L-glutamate 5-semialdehyde from L-glutamate
Step 1 of 2: glutamate 5-kinase (EC 2.7.2.11). Genes: proB (EPL05_08640, A0A3S3Z659)
  L-glutamate + ATP = L-glutamyl 5-phosphate + ADP [RHEA:14877]
Step 2 of 2: glutamate-5-semialdehyde dehydrogenase (EC 1.2.1.41). Genes: proA (EPL05_08635, A0A3S3VRB4)
  L-glutamate 5-semialdehyde + phosphate + NADP(+) = L-glutamyl 5-phosphate + NADPH + H(+) [RHEA:19541]

Sub-pathway: L-proline from L-glutamate 5-semialdehyde
Step 1 of 1: pyrroline-5-carboxylate reductase (EC 1.5.1.2). Genes: proC (EPL05_15975, A0A3S3UTF1)
  L-proline + NADP(+) = (S)-1-pyrroline-5-carboxylate + NADPH + 2 H(+) [RHEA:14109]
  L-proline + NAD(+) = (S)-1-pyrroline-5-carboxylate + NADH + 2 H(+) [RHEA:14105]
